Organism: Pelecanoides urinatrix. Proteins placed by automatic annotation (unreviewed entries).

Sub-pathway: myo-inositol from D-glucose 6-phosphate
Step 1 of 2: inositol-3-phosphate synthase (EC 5.5.1.4). Genes: Isyna1a (PELURI_R15448, A0A7L3BV76)
  D-glucose 6-phosphate = 1D-myo-inositol 3-phosphate [RHEA:10716]
Step 2 of 2: inositol-phosphate phosphatase (EC 3.1.3.25). Genes: Impa2 (PELURI_R11073, A0A7L3C4H0)
  a myo-inositol phosphate + H2O = myo-inositol + phosphate [RHEA:24056]

Not placed at a step:
Other members. Genes: Impa1 (PELURI_R07714, A0A7L3CMQ3)

Pathway: myo-inositol biosynthesis (polyol metabolism) in Pelecanoides urinatrix.
